Organism: Homo sapiens
Evidence: text mining, prediction, high-throughput screens or automatic expansion of pathway diagrams; not curated as such by hand

Text-mined or predicted regulation:
Transcription factors without a cited paper, each regulates transcription of [this gene product]: BDP1, EP300, POLR3A, STAT3, TBP [ENCODE-proximal]; E2F1, EGR1, ESR1, TFAP2C [PAZAR, DoRothEA confidence D]; KLF13, MYNN, SMAD1, SNAPC4, SREBF2, THAP1, ZBTB7A, ZHX1 [ReMap, DoRothEA confidence D]; MAZ [ARACNe-GTEx, ReMap, DoRothEA confidence C]

Target: MED16
Identifier: Q9Y2X0
Protein name: Mediator of RNA polymerase II transcription subunit 16